RNA biosynthesis > RNA polymerase II-dependent transcription > transcription elongation > ELONGATOR transcription elongation complex > component ELP1
Fragaria vesca, MapMan bin assignment (PLAZA 5.0)

Identifier: 15.3.5.2.1
Parent bin: RNA biosynthesis > RNA polymerase II-dependent transcription > transcription elongation > ELONGATOR transcription elongation complex

Genes assigned to this bin (1):
- FvH4_7g21920
